Pathway: Chloroalkane and chloroalkene degradation - Rufibacter radiotolerans
KEGG pathway ruf00625
Organism: Rufibacter radiotolerans (Prokaryotes > Bacteria > Bacteroidota > Rufibacter)
The steps and any description are KEGG's general ones. This genome's genes are matched to them by orthology.
Only part of this genome's gene assignments is listed here.
Class: Metabolism > Xenobiotics biodegradation and metabolism

Reactions:
Chloroacetaldehyde => Chloroacetic acid. Chloroacetaldehyde + NAD+ + H2O <=> Chloroacetic acid + NADH + H+ (R05286, EC 1.2.1.3). Catalysed by aldehyde dehydrogenase (NAD+): TH63_00475.
trans-3-Chloro-2-propene-1-ol => trans-3-Chloroallyl aldehyde. trans-3-Chloro-2-propene-1-ol + NAD+ <=> trans-3-Chloroallyl aldehyde + NADH + H+ (R05233, EC 1.1.1.1). Catalysed by alcohol dehydrogenase, propanol-preferring: TH63_09200.
trans-3-Chloroallyl aldehyde => trans-3-Chloroacrylic acid. trans-3-Chloroallyl aldehyde + H2O <=> trans-3-Chloroacrylic acid + 2 H+ (R05237, EC 1.2.1.3). Catalysed by aldehyde dehydrogenase (NAD+): TH63_00475.
cis-3-Chloro-2-propene-1-ol => cis-3-Chloroallyl aldehyde. cis-3-Chloro-2-propene-1-ol + NAD+ <=> cis-3-Chloroallyl aldehyde + NADH + H+ (R05234, EC 1.1.1.1). Catalysed by alcohol dehydrogenase, propanol-preferring: TH63_09200.
cis-3-Chloroallyl aldehyde => cis-3-Chloroacrylic acid. cis-3-Chloroallyl aldehyde + H2O <=> cis-3-Chloroacrylic acid + 2 H+ (R05238, EC 1.2.1.3). Catalysed by aldehyde dehydrogenase (NAD+): TH63_00475.
